Protoheme biosynthesis in Nesterenkonia natronophila

Class: Porphyrin-containing compound metabolism. Proteins placed by automatic annotation (unreviewed entries).

Member: coproporphyrinogen III oxidase (coproporphyrin-forming) (EC 1.3.3.15). Genes: hemG (D3250_06445, A0A3A4F226)
  coproporphyrinogen III + 3 O2 = coproporphyrin III + 3 H2O2 [RHEA:43436]
Member: coproporphyrin ferrochelatase (EC 4.99.1.9). Genes: cpfC (D3250_05265, A0A3A4F9S6)
  Fe-coproporphyrin III + 2 H(+) = coproporphyrin III + Fe(2+) [RHEA:49572]
